# Redox homeostasis > chloroplast redox homeostasis > M-type thioredoxin

Organism: Cyanidioschyzon merolae
Source: MapMan bin assignment (Mercator4 X4, Ensembl Plants 39)

Genes assigned to this bin (2):
- CYME_CMQ093C (thioredoxin)
- trxM (thioredoxin type m)

Identifier: 10.5.5
Parent bin: Redox homeostasis > chloroplast redox homeostasis
